Reactions with no subsystem in Penicillium polonicum (part 1 of 5)
Subsystem of Ppolonicum (Penicillium-GEMs), a genome-scale metabolic model of Penicillium polonicum. It holds 1000 reactions and 755 genes.

1. S-methyl-5-thio-D-ribulose-1-phosphate hydro-lyase (r0608)
   S-methyl-5-thio-alpha-D-ribose 1-phosphate -> H2O + 5-(methylthio)-2,3-dioxopentyl 1-phosphate  (CCO-CYTOSOL)
   Genes: PENSP6T00000008687

2. no name ENZRXN-21713 (R82-RXN)
   5-(methylthio)-2,3-dioxopentyl 1-phosphate -> H+ + 2-HYDROXY-3-KETO-5-METHYLTHIO-1-PHOSPHOP_CCO-CYTOSOL no name  (CCO-CYTOSOL)

3. no name ENZRXN-21714 (R83-RXN)
   2-HYDROXY-3-KETO-5-METHYLTHIO-1-PHOSPHOP_CCO-CYTOSOL no name + H2O -> 1,2-dihydroxy-5-(methylthio)pent-1-en-3-one + phosphate  (CCO-CYTOSOL)

4. no name ENZRXN-24456 (RXN-17321)
   (hydroxy)phthioceranic acid synthase + 8 (R)-methylmalonyl-CoA + 16 NADPH + palmitoyl adenylate + 23 H+ <-> 8 H2O + 8 CO2 + AMP + C40-phthioceranyl-[(hydroxy)phthioceranic acid synthase] + 8 CoA + 16 NADP+  (CCO-CYTOSOL)
   Genes: PENSP4T00000010474

5. no name RXN-13327 (RXN-13327)
   an 18S rRNA pseudouridine1191 + S-adenosyl-L-methionine -> an 18S rRNA N1-methylpseudouridine1191 + S-adenosyl-L-homocysteine + H+  (CCO-CYTOSOL)
   Genes: PENSP4T00000009991

6. no name ENZRXN-24039 (RXN-16892)
   [protein]-Nomega-methyl-L-arginine + S-adenosyl-L-methionine <-> [protein]-Nomega,N'omega-dimethyl-L-arginine + H+ + S-adenosyl-L-homocysteine  (CCO-CYTOSOL)
   Genes: PENSP4T00000003813

7. no name ENZRXN-24036 (RXN-16891)
   S-adenosyl-L-methionine + [protein]-Nomega-methyl-L-arginine <-> [protein]-Nomega,Nomega-dimethyl-L-arginine + S-adenosyl-L-homocysteine + H+  (CCO-CYTOSOL)
   Genes: PENSP4T00000002017

8. no name ENZRXN-24034 (RXN-16890)
   S-adenosyl-L-methionine + a [protein]-L-arginine <-> [protein]-N5-methyl-L-arginine + S-adenosyl-L-homocysteine + H+  (CCO-CYTOSOL)
   Genes: PENSP4T00000005458

9. no name ENZRXN-24228 (2.3.1.164-RXN)
   isopenicillin N + phenylacetyl-CoA + H2O <-> CoA + H+ + L-2-aminoadipate + penicillin G  (CCO-CYTOSOL)
   Genes: PENSP4T00000001415

10. no name ENZRXN3O-943 (RXN-16756)
   H+ + L-2-aminoadipate + NADPH + ATP -> (S)-2-amino-6-oxohexanoate + diphosphate + AMP + NADP+  (CCO-CYTOSOL)

11. L-2-aminoadipate-6-semialdehyde:NADP+ 6-oxidoreductase (r0692)
   H2O + (S)-2-amino-6-oxohexanoate + NADP+ -> NADPH + L-2-aminoadipate  (CCO-CYTOSOL)
   Genes: PENSP4T00000000013

12. no name _3.6.1.24-RXN (3.6.1.24-RXN)
   H2O + a p-nitrophenyl 5'-nucleotide <-> 4-nitrophenol + 2 H+ + a nucleoside 5'-monophosphate  (CCO-CYTOSOL)
   Genes: PENSP4T00000003967 or PENSP4T00000004664 or PENSP4T00000006971

13. no name ENZRXN-23488 (RXN-16250)
   p-nitrophenyl-alpha-L-rhamnopyranoside + H2O <-> 4-nitrophenol + beta-L-rhamnopyranose + H+  (CCO-CYTOSOL)
   Genes: PENSP4T00000006145

14. no name ENZRXN-23489 (RXN-16248)
   H2O + naringin <-> beta-L-rhamnopyranose + prunin  (CCO-CYTOSOL)
   Genes: PENSP4T00000006145

15. no name ENZRXN-23490 (RXN-16249)
   hesperidin + H2O <-> beta-L-rhamnopyranose + hesperitin-7-O-beta-D-glucoside  (CCO-CYTOSOL)
   Genes: PENSP4T00000006145

16. N-acetyl-D-glucosamine amidohydrolase (r0330)
   H2O + N-acetyl-D-glucosamine -> acetate + D-glucosamine  (CCO-CYTOSOL)
   Genes: PENSP4T00000000491

17. no name _3.1.1.69-RXN (3.1.1.69-RXN)
   H2O + a 6-(N-acetyl-D-glucosaminyl)-1-phosphatidyl-1D-myo-inositol <-> acetate + 6-(alpha-D-glucosaminyl)-1-phosphatidyl-1D-myo-inositol  (CCO-CYTOSOL)
   Genes: PENSP4T00000001182

18. no name _3.5.1.98-RXN (3.5.1.98-RXN)
   H2O + a [histone]-N6-acetyl-L-lysine <-> a [histone]-L-lysine + acetate  (CCO-CYTOSOL)
   Genes: PENSP4T00000000573 or PENSP4T00000003630 or PENSP4T00000009618

19. no name CITLY-ENZRXN (CITLY-RXN)
   citrate <-> acetate + oxaloacetate  (CCO-CYTOSOL)

20. no name ACETYLSPERMIDINE-DEACETYLASE-RXN (ACETYLSPERMIDINE-DEACETYLASE-RXN)
   N8-acetylspermidine + H2O <-> spermidine + acetate  (CCO-CYTOSOL)
   Genes: PENSP4T00000003577

21. no name ENZRXN-24729 (RXN-17577)
   ethyl acetate + H2O <-> acetate + H+ + ethanol  (CCO-CYTOSOL)
   Genes: PENSP4T00000000399 or PENSP4T00000001303

22. acetate:CoA ligase (AMP-forming) (r0025)
   CoA + acetate + ATP -> diphosphate + acetyl-CoA + AMP  (CCO-CYTOSOL)
   Genes: PENSP4T00000001740

23. acetyl-CoA hydrolase (r0055)
   H2O + acetyl-CoA -> acetate + CoA  (CCO-CYTOSOL)
   Genes: PENSP4T00000009195

24. no name MALTACETYLTRAN-ENZRXN (MALTACETYLTRAN-RXN)
   acetyl-CoA + maltose -> CoA + 6-O-acetyl-alpha-D-glucopyranosyl-(1rarr4)-D-glucose  (CCO-CYTOSOL)
   Genes: PENSP4T00000006835

25. no name ENZRXN66-5767 (HISTONE-ACETYLTRANSFERASE-RXN)
   a [histone]-L-lysine + acetyl-CoA <-> a [histone]-N6-acetyl-L-lysine + CoA + H+  (CCO-CYTOSOL)
   Genes: PENSP4T00000004314 or PENSP4T00000006558

26. acetyl-CoA:D-glucosamine-6-phosphate N-acetyltransferase (r0331)
   alpha-D-glucosamine 6-phosphate + acetyl-CoA <-> N-acetyl-D-mannosamine 6-phosphate + CoA  (CCO-CYTOSOL)
   Genes: PENSP4T00000003810

27. N-acetyl-D-glucosamine-6-phosphate amidohydrolase (r0322)
   H2O + N-acetyl-D-mannosamine 6-phosphate -> alpha-D-glucosamine 6-phosphate + acetate  (CCO-CYTOSOL)
   Genes: PENSP4T00000006795

28. N-acetyl-D-glucosamine 1-phosphate 1,6-phosphomutase (r0329)
   N-acetyl-alpha-D-glucosamine 1-phosphate <-> N-acetyl-D-mannosamine 6-phosphate  (CCO-CYTOSOL)
   Genes: PENSP4T00000009587

29. no name ENZRXN0-6583 (RXN0-5418)
   a cytidine34 in [elongator tRNAmet] + H2O + ATP + acetyl-CoA <-> ADP + CoA + H+ + an N4-acetylcytidine34 in [elongator tRNAmet] + phosphate  (CCO-CYTOSOL)
   Genes: PENSP4T00000006771

30. acetyl-CoA:carbon-dioxide ligase (ADP-forming) (r0833)
   acetyl-CoA + a carboxylated-biotinylated [BCCP dimer] <-> holo-[carboxylase] + malonyl-CoA  (CCO-CYTOSOL)
   Genes: PENSP4T00000006790

31. malonyl CoA-acyl carrier protein transacylase (r1065)
   malonyl-CoA + a holo-[acyl-carrier protein] <-> a malonyl-[acp] + CoA  (CCO-CYTOSOL)
   Genes: PENSP4T00000000177 or PENSP4T00000009671

32. 3-oxoacyl-[acyl-carrier-protein] synthase (r0859)
   a malonyl-[acp] + a stearoyl-[acp] -> 3-oxoicosanoyl-[acp] + CO2 + a holo-[acyl-carrier protein]  (CCO-CYTOSOL)
   Genes: PENSP4T00000003948 or PENSP4T00000006237

33. [ACP]acetyltransferase (r1076)
   a holo-[acyl-carrier protein] + lauroyl-CoA <-> CoA + a dodecanoyl-[acp]  (CCO-CYTOSOL)
   Genes: PENSP4T00000000177 or PENSP4T00000009671

34. acyl-ACP-hydrolase (r1074)
   H2O + a dodecanoyl-[acp] -> laurate + a holo-[acyl-carrier protein]  (CCO-CYTOSOL)
   Genes: PENSP4T00000000177 or PENSP4T00000009671

35. [ACP]acetyltransferase (r1114)
   a holo-[acyl-carrier protein] + an octadecenoyl-CoA (n-C18:1CoA) <-> octadecenoyl-[acp] + CoA  (CCO-CYTOSOL)
   Genes: PENSP4T00000000177 or PENSP4T00000009671

36. acyl-ACP-hydrolase (r1012)
   octadecenoyl-[acp] + H2O -> cis-2-octadecenoate + a holo-[acyl-carrier protein]  (CCO-CYTOSOL)
   Genes: PENSP4T00000000177 or PENSP4T00000009671

37. [ACP]acetyltransferase (r1111)
   (9Z,12E)-hexadecadienoyl-CoA + a holo-[acyl-carrier protein] <-> CoA + a (2E,7Z)-hexadeca-2,7-dienoyl-[acp]  (CCO-CYTOSOL)
   Genes: PENSP4T00000000177 or PENSP4T00000009671

38. acyl-ACP-hydrolase (r1004)
   H2O + a (2E,7Z)-hexadeca-2,7-dienoyl-[acp] -> a holo-[acyl-carrier protein] + (7Z,10Z)-hexadecadienoate  (CCO-CYTOSOL)
   Genes: PENSP4T00000000177 or PENSP4T00000009671

39. [ACP]acetyltransferase (r1103)
   a holo-[acyl-carrier protein] + pentanoyl-CoA <-> CoA + pentanoyl-[acp]  (CCO-CYTOSOL)
   Genes: PENSP4T00000000177 or PENSP4T00000009671

40. enoyl-ACP reductase (r0890)
   pentanoyl-[acp] + NADP+ <-> trans-pent-2-enoyl-[acp] + NADPH  (CCO-CYTOSOL)
   Genes: PENSP4T00000000177 or PENSP4T00000009671

41. 3-hydroxypalmitoyl-[acyl-carrier-protein] dehydratase (r0889)
   3-hydroxypentanoyl-[acp] <-> trans-pent-2-enoyl-[acp] + H2O  (CCO-CYTOSOL)
   Genes: PENSP4T00000000177 or PENSP4T00000009671

42. 3-oxoacyl-[acyl-carrier-protein] synthase (r0891)
   pentanoyl-[acp] + a malonyl-[acp] -> CO2 + a holo-[acyl-carrier protein] + 3-oxoheptanoyl-[acp]  (CCO-CYTOSOL)
   Genes: PENSP4T00000003948 or PENSP4T00000006237

43. [ACP]acetyltransferase (r1028)
   heptanoyl-CoA + a holo-[acyl-carrier protein] <-> CoA + heptanoyl-[acp]  (CCO-CYTOSOL)
   Genes: PENSP4T00000000177 or PENSP4T00000009671

44. acyl-ACP-hydrolase (r1108)
   heptanoyl-[acp] + H2O -> heptanoate + a holo-[acyl-carrier protein]  (CCO-CYTOSOL)
   Genes: PENSP4T00000000177 or PENSP4T00000009671

45. [ACP]acetyltransferase (r1086)
   palmitoyl-CoA + a holo-[acyl-carrier protein] <-> a palmitoyl-[acp] + CoA  (CCO-CYTOSOL)
   Genes: PENSP4T00000000177 or PENSP4T00000009671

46. no name ENZRXN0-7990 (RXN-17018)
   sn-glycerol 3-phosphate + a palmitoyl-[acp] -> 1-palmitoylglycerol 3-phosphate + a holo-[acyl-carrier protein]  (CCO-CYTOSOL)
   Genes: PENSP4T00000009183

47. [ACP]acetyltransferase (r1110)
   a holo-[acyl-carrier protein] + a hexadecenoyl-CoA (n-C16:1CoA) <-> CoA + hexadecenoyl-[acp]  (CCO-CYTOSOL)
   Genes: PENSP4T00000000177 or PENSP4T00000009671

48. oleate delta-12 desaturase (r0827)
   NADH + hexadecenoyl-[acp] + oxygen -> NAD+ + a (2E,7Z)-hexadeca-2,7-dienoyl-[acp] + 2 H2O  (CCO-CYTOSOL)
   Genes: PENSP4T00000009568

49. acyl-ACP-hydrolase (r1003)
   hexadecenoyl-[acp] + H2O -> a holo-[acyl-carrier protein] + a hexadecenoates  (CCO-CYTOSOL)
   Genes: PENSP4T00000000177 or PENSP4T00000009671

50. [ACP]acetyltransferase (r1055)
   heptadecanoyl-CoA + a holo-[acyl-carrier protein] <-> CoA + a heptodecanoyl-[acp]  (CCO-CYTOSOL)
   Genes: PENSP4T00000000177 or PENSP4T00000009671

51. enoyl-ACP reductase (r0885)
   NADP+ + a heptodecanoyl-[acp] <-> trans-heptadec-2-enoyl-[acp] + NADPH  (CCO-CYTOSOL)
   Genes: PENSP4T00000000177 or PENSP4T00000009671

52. 3-hydroxypalmitoyl-[acyl-carrier-protein] dehydratase (r0884)
   3-hydroxyheptadecanoyl-[acp] <-> H2O + trans-heptadec-2-enoyl-[acp]  (CCO-CYTOSOL)
   Genes: PENSP4T00000000177 or PENSP4T00000009671

53. stearoyl-CoA 9-desaturase (r0824)
   NADH + a heptodecanoyl-[acp] + oxygen -> heptadecenoyl-[acp] + NAD+ + 2 H2O  (CCO-CYTOSOL)
   Genes: PENSP4T00000007319

54. acyl-ACP-hydrolase (r1011)
   heptadecenoyl-[acp] + H2O -> a holo-[acyl-carrier protein] + 10-trans-heptadecenoate  (CCO-CYTOSOL)
   Genes: PENSP4T00000000177 or PENSP4T00000009671

55. [ACP]acetyltransferase (r1050)
   pentadecanoyl-CoA + a holo-[acyl-carrier protein] <-> CoA + pentadecanoyl-[acp]  (CCO-CYTOSOL)
   Genes: PENSP4T00000000177 or PENSP4T00000009671

56. acyl-ACP-hydrolase (r1048)
   H2O + pentadecanoyl-[acp] -> a holo-[acyl-carrier protein] + pentadecanoate  (CCO-CYTOSOL)
   Genes: PENSP4T00000000177 or PENSP4T00000009671

57. [ACP]acetyltransferase (r1095)
   a holo-[acyl-carrier protein] + icosanoyl-CoA <-> CoA + an arachidoyl-[acp]  (CCO-CYTOSOL)
   Genes: PENSP4T00000000177 or PENSP4T00000009671

58. enoyl-ACP reductase (r0865)
   an arachidoyl-[acp] + NADP+ <-> a trans-eicos-2-enoyl-[acp] + NADPH  (CCO-CYTOSOL)
   Genes: PENSP4T00000000177 or PENSP4T00000009671

59. 3-hydroxypalmitoyl-[acyl-carrier-protein] dehydratase (r0863)
   a (3R)-3-hydroxyarachidoyl-[acp] <-> a trans-eicos-2-enoyl-[acp] + H2O  (CCO-CYTOSOL)
   Genes: PENSP4T00000000177 or PENSP4T00000009671

60. acyl-ACP-hydrolase (r1090)
   an arachidoyl-[acp] + H2O -> a holo-[acyl-carrier protein] + arachidate  (CCO-CYTOSOL)
   Genes: PENSP4T00000000177 or PENSP4T00000009671

61. [ACP]acetyltransferase (r1117)
   a holo-[acyl-carrier protein] + an acyl-CoA <-> an acyl-[acyl-carrier protein] + CoA  (CCO-CYTOSOL)
   Genes: PENSP4T00000000177 or PENSP4T00000009671

62. acyl-ACP-hydrolase (r1109)
   an acyl-[acyl-carrier protein] + H2O -> a holo-[acyl-carrier protein] + a fatty acid  (CCO-CYTOSOL)
   Genes: PENSP4T00000000177 or PENSP4T00000009671

63. [ACP]acetyltransferase (r1045)
   6-trans-tridecenoyl-CoA + a holo-[acyl-carrier protein] <-> tridecanoyl-[acp] + CoA  (CCO-CYTOSOL)
   Genes: PENSP4T00000000177 or PENSP4T00000009671

64. acyl-ACP-hydrolase (r1043)
   tridecanoyl-[acp] + H2O -> a holo-[acyl-carrier protein] + tridecanoate  (CCO-CYTOSOL)
   Genes: PENSP4T00000000177 or PENSP4T00000009671

65. acetyl coenzyme A-acyl-carrier-protein transacylase (r0886)
   propanoyl-CoA + a holo-[acyl-carrier protein] -> CoA + a propanoyl-[acp]  (CCO-CYTOSOL)
   Genes: PENSP4T00000000177 or PENSP4T00000009671

66. 3-oxoacyl-[acyl-carrier-protein] synthase (r0887)
   a propanoyl-[acp] + a malonyl-[acp] -> 3-oxopentanoyl-[acp] + CO2 + a holo-[acyl-carrier protein]  (CCO-CYTOSOL)
   Genes: PENSP4T00000003948 or PENSP4T00000006237

67. [ACP]acetyltransferase (r1116)
   a holo-[acyl-carrier protein] + gamma-linolenoyl-CoA <-> CoA + a gamma linolenoyl [acp]  (CCO-CYTOSOL)
   Genes: PENSP4T00000000177 or PENSP4T00000009671

68. acyl-ACP-hydrolase (r1005)
   a gamma linolenoyl [acp] + H2O -> alpha-linolenate + a holo-[acyl-carrier protein]  (CCO-CYTOSOL)
   Genes: PENSP4T00000000177 or PENSP4T00000009671

69. [ACP]acetyltransferase (r1060)
   hexanoyl-CoA + a holo-[acyl-carrier protein] <-> CoA + a hexanoyl-[acyl-carrier-protein]  (CCO-CYTOSOL)
   Genes: PENSP4T00000000177 or PENSP4T00000009671

70. 3-oxoacyl-[acyl-carrier-protein] synthase (r0834)
   a hexanoyl-[acyl-carrier-protein] + a malonyl-[acp] -> a 3-oxo-octanoyl-[acp] + CO2 + a holo-[acyl-carrier protein]  (CCO-CYTOSOL)
   Genes: PENSP4T00000003948 or PENSP4T00000006237

71. [ACP]acetyltransferase (r1115)
   9-cis, 11-trans-octadecadienoyl-CoA + a holo-[acyl-carrier protein] <-> octadecadienoyl-[acp] + CoA  (CCO-CYTOSOL)
   Genes: PENSP4T00000000177 or PENSP4T00000009671

72. acyl-ACP-hydrolase (r1013)
   octadecadienoyl-[acp] + H2O -> (9Z,12E)-octadecadienoate + a holo-[acyl-carrier protein]  (CCO-CYTOSOL)
   Genes: PENSP4T00000000177 or PENSP4T00000009671

73. [ACP]acetyltransferase (r1026)
   butanoyl-CoA + a holo-[acyl-carrier protein] <-> a butyryl-[acp] + CoA  (CCO-CYTOSOL)
   Genes: PENSP4T00000000177 or PENSP4T00000009671

74. acyl-ACP-hydrolase (r1093)
   a butyryl-[acp] + H2O -> a holo-[acyl-carrier protein] + butanoate  (CCO-CYTOSOL)
   Genes: PENSP4T00000000177 or PENSP4T00000009671

75. [ACP]acetyltransferase (r1081)
   a holo-[acyl-carrier protein] + myristoyl-CoA <-> a myristoyl-[acp] + CoA  (CCO-CYTOSOL)
   Genes: PENSP4T00000000177 or PENSP4T00000009671

76. no name ENZRXN0-7989 (RXN-17017)
   sn-glycerol 3-phosphate + a myristoyl-[acp] -> a holo-[acyl-carrier protein] + 1-myristoylglycerol 3-phosphate  (CCO-CYTOSOL)
   Genes: PENSP4T00000009183

77. [ACP]acetyltransferase (r1040)
   a holo-[acyl-carrier protein] + 3-trans-undecenoyl-CoA <-> CoA + undecanoyl-[acp]  (CCO-CYTOSOL)
   Genes: PENSP4T00000000177 or PENSP4T00000009671

78. acyl-ACP-hydrolase (r1037)
   H2O + undecanoyl-[acp] -> a holo-[acyl-carrier protein] + undecanoate  (CCO-CYTOSOL)
   Genes: PENSP4T00000000177 or PENSP4T00000009671

79. [ACP]acetyltransferase (r1071)
   a holo-[acyl-carrier protein] + decanoyl-CoA <-> CoA + a decanoyl-[acp]  (CCO-CYTOSOL)
   Genes: PENSP4T00000000177 or PENSP4T00000009671

80. enoyl-ACP reductase (r0841)
   NADP+ + a decanoyl-[acp] <-> a (2E)-dec-2-enoyl-[acp] + NADPH  (CCO-CYTOSOL)
   Genes: PENSP4T00000000177 or PENSP4T00000009671

81. 3-hydroxypalmitoyl-[acyl-carrier-protein] dehydratase (r0840)
   a (3R)-3-hydroxydecanoyl-[acp] <-> a (2E)-dec-2-enoyl-[acp] + H2O  (CCO-CYTOSOL)
   Genes: PENSP4T00000000177 or PENSP4T00000009671

82. 3-oxoacyl-[acyl-carrier-protein] synthase (r0843)
   a decanoyl-[acp] + a malonyl-[acp] -> a 3-oxo-dodecanoyl-[acp] + a holo-[acyl-carrier protein] + CO2  (CCO-CYTOSOL)
   Genes: PENSP4T00000003948 or PENSP4T00000006237

83. 3-oxoacyl-[acyl-carrier-protein] reductase (r0844)
   a 3-oxo-dodecanoyl-[acp] + NADPH <-> NADP+ + a (3R)-3-hydroxydodecanoyl-[acp]  (CCO-CYTOSOL)
   Genes: PENSP4T00000003948 or PENSP4T00000006237

84. 3-hydroxypalmitoyl-[acyl-carrier-protein] dehydratase (r0845)
   a (3R)-3-hydroxydodecanoyl-[acp] <-> H2O + a (2E)-dodec-2-enoyl-[acp]  (CCO-CYTOSOL)
   Genes: PENSP4T00000000177 or PENSP4T00000009671

85. enoyl-ACP reductase (r0846)
   a dodecanoyl-[acp] + NADP+ <-> a (2E)-dodec-2-enoyl-[acp] + NADPH  (CCO-CYTOSOL)
   Genes: PENSP4T00000000177 or PENSP4T00000009671

86. [ACP]acetyltransferase (r1066)
   a holo-[acyl-carrier protein] + octanoyl-CoA <-> an octanoyl-[acp] + CoA  (CCO-CYTOSOL)
   Genes: PENSP4T00000000177 or PENSP4T00000009671

87. 3-oxoacyl-[acyl-carrier-protein] synthase (r0838)
   an octanoyl-[acp] + a malonyl-[acp] -> a 3-oxo-decanoyl-[acp] + CO2 + a holo-[acyl-carrier protein]  (CCO-CYTOSOL)
   Genes: PENSP4T00000003948 or PENSP4T00000006237

88. 3-oxoacyl-[acyl-carrier-protein] reductase (r0839)
   a 3-oxo-decanoyl-[acp] + NADPH <-> a (3R)-3-hydroxydecanoyl-[acp] + NADP+  (CCO-CYTOSOL)
   Genes: PENSP4T00000003948 or PENSP4T00000006237

89. [ACP]acetyltransferase (r1112)
   a holo-[acyl-carrier protein] + 10-cis-heptadecenoyl-CoA <-> heptadecenoyl-[acp] + CoA  (CCO-CYTOSOL)
   Genes: PENSP4T00000000177 or PENSP4T00000009671

90. [ACP]acetyltransferase (r1034)
   nonanoyl-CoA + a holo-[acyl-carrier protein] <-> nonanoyl-[acp] + CoA  (CCO-CYTOSOL)
   Genes: PENSP4T00000000177 or PENSP4T00000009671

91. enoyl-ACP reductase (r0869)
   NADP+ + nonanoyl-[acp] <-> NADPH + trans-non-2-enoyl-[acp]  (CCO-CYTOSOL)
   Genes: PENSP4T00000000177 or PENSP4T00000009671

92. 3-hydroxypalmitoyl-[acyl-carrier-protein] dehydratase (r0868)
   3-hydroxynonanoyl-[acp] <-> H2O + trans-non-2-enoyl-[acp]  (CCO-CYTOSOL)
   Genes: PENSP4T00000000177 or PENSP4T00000009671

93. acyl-ACP-hydrolase (r1031)
   H2O + nonanoyl-[acp] -> pelargonate + a holo-[acyl-carrier protein]  (CCO-CYTOSOL)
   Genes: PENSP4T00000000177 or PENSP4T00000009671

94. [ACP]acetyltransferase (r1094)
   a holo-[acyl-carrier protein] + stearoyl-CoA <-> CoA + a stearoyl-[acp]  (CCO-CYTOSOL)
   Genes: PENSP4T00000000177 or PENSP4T00000009671

95. enoyl-ACP reductase (r0864)
   NADP+ + a stearoyl-[acp] <-> a trans-octadec-2-enoyl-[acp] + NADPH  (CCO-CYTOSOL)
   Genes: PENSP4T00000000177 or PENSP4T00000009671

96. 3-hydroxypalmitoyl-[acyl-carrier-protein] dehydratase (r0862)
   a (3R)-3-hydroxystearoyl-[acp] <-> a trans-octadec-2-enoyl-[acp] + H2O  (CCO-CYTOSOL)
   Genes: PENSP4T00000000177 or PENSP4T00000009671

97. stearoyl-CoA 9-desaturase (r0823)
   NADH + a stearoyl-[acp] + oxygen -> 2 H2O + octadecenoyl-[acp] + NAD+  (CCO-CYTOSOL)
   Genes: PENSP4T00000007319

98. oleate delta-12 desaturase (r0825)
   octadecenoyl-[acp] + oxygen + NADH -> NAD+ + octadecadienoyl-[acp] + 2 H2O  (CCO-CYTOSOL)
   Genes: PENSP4T00000009568

99. stearoyl-CoA 15-desaturase (r0828)
   oxygen + octadecadienoyl-[acp] + NADH -> a gamma linolenoyl [acp] + 2 H2O + NAD+  (CCO-CYTOSOL)
   Genes: PENSP4T00000008616

100. acyl-ACP-hydrolase (r1089)
   H2O + a stearoyl-[acp] -> stearate + a holo-[acyl-carrier protein]  (CCO-CYTOSOL)
   Genes: PENSP4T00000000177 or PENSP4T00000009671

101. long-chain-fatty-acid-CoA ligase (r1033)
   pelargonate + CoA + ATP -> diphosphate + nonanoyl-CoA + AMP  (CCO-CYTOSOL)
   Genes: PENSP4T00000005248

102. carnitine O-acetyltransferase (r1035)
   L-carnitine + nonanoyl-CoA <-> CoA + nonanoylcarnitine  (CCO-CYTOSOL)
   Genes: PENSP4T00000001392

103. 3-oxoacyl-[acyl-carrier-protein] synthase (r0870)
   a malonyl-[acp] + nonanoyl-[acp] -> a holo-[acyl-carrier protein] + CO2 + 3-oxoundecanoyl-[acp]  (CCO-CYTOSOL)
   Genes: PENSP4T00000003948 or PENSP4T00000006237

104. 3-oxoacyl-[acyl-carrier-protein] reductase (r0871)
   NADPH + 3-oxoundecanoyl-[acp] <-> 3-hydroxyundecanoyl-[acp] + NADP+  (CCO-CYTOSOL)
   Genes: PENSP4T00000003948 or PENSP4T00000006237

105. 3-hydroxypalmitoyl-[acyl-carrier-protein] dehydratase (r0872)
   3-hydroxyundecanoyl-[acp] <-> H2O + trans-undeca-2-enoyl-[acp]  (CCO-CYTOSOL)
   Genes: PENSP4T00000000177 or PENSP4T00000009671

106. enoyl-ACP reductase (r0873)
   NADPH + trans-undeca-2-enoyl-[acp] <-> NADP+ + undecanoyl-[acp]  (CCO-CYTOSOL)
   Genes: PENSP4T00000000177 or PENSP4T00000009671

107. 3-oxoacyl-[acyl-carrier-protein] synthase (r0874)
   undecanoyl-[acp] + a malonyl-[acp] -> CO2 + a holo-[acyl-carrier protein] + 3-oxotridecanoyl-[acp]  (CCO-CYTOSOL)
   Genes: PENSP4T00000003948 or PENSP4T00000006237

108. 3-oxoacyl-[acyl-carrier-protein] reductase (r0875)
   3-oxotridecanoyl-[acp] + NADPH <-> 3-hydroxytridecanoyl-[acp] + NADP+  (CCO-CYTOSOL)
   Genes: PENSP4T00000003948 or PENSP4T00000006237

109. 3-hydroxypalmitoyl-[acyl-carrier-protein] dehydratase (r0876)
   3-hydroxytridecanoyl-[acp] <-> trans-tridec-2-enoyl-[acp] + H2O  (CCO-CYTOSOL)
   Genes: PENSP4T00000000177 or PENSP4T00000009671

110. enoyl-ACP reductase (r0877)
   tridecanoyl-[acp] + NADP+ <-> NADPH + trans-tridec-2-enoyl-[acp]  (CCO-CYTOSOL)
   Genes: PENSP4T00000000177 or PENSP4T00000009671

111. acyl-ACP-hydrolase (r1063)
   H2O + an octanoyl-[acp] -> octanoate + a holo-[acyl-carrier protein]  (CCO-CYTOSOL)
   Genes: PENSP4T00000000177 or PENSP4T00000009671

112. enoyl-ACP reductase (r0837)
   NADPH + a trans oct-2-enoyl-[acp] <-> an octanoyl-[acp] + NADP+  (CCO-CYTOSOL)
   Genes: PENSP4T00000000177 or PENSP4T00000009671

113. acyl-ACP-hydrolase (r1069)
   H2O + a decanoyl-[acp] -> a holo-[acyl-carrier protein] + decanoate  (CCO-CYTOSOL)
   Genes: PENSP4T00000000177 or PENSP4T00000009671

114. long-chain-fatty-acid-CoA ligase (r1039)
   ATP + undecanoate + CoA -> 3-trans-undecenoyl-CoA + AMP + diphosphate  (CCO-CYTOSOL)
   Genes: PENSP4T00000005248

115. carnitine O-acetyltransferase (r1041)
   L-carnitine + 3-trans-undecenoyl-CoA <-> CoA + undecanoylcarnitine  (CCO-CYTOSOL)
   Genes: PENSP4T00000001392

116. enoyl-ACP reductase (r0851)
   a myristoyl-[acp] + NADP+ <-> NADPH + a trans tetradec-2-enoyl-[acp]  (CCO-CYTOSOL)
   Genes: PENSP4T00000000177 or PENSP4T00000009671

117. 3-hydroxypalmitoyl-[acyl-carrier-protein] dehydratase (r0850)
   a (3R)-3-hydroxymyristoyl-[acp] <-> a trans tetradec-2-enoyl-[acp] + H2O  (CCO-CYTOSOL)
   Genes: PENSP4T00000000177 or PENSP4T00000009671

118. 3-oxoacyl-[acyl-carrier-protein] synthase (r0853)
   a myristoyl-[acp] + a malonyl-[acp] -> a 3-oxo-palmitoyl-[acp] + a holo-[acyl-carrier protein] + CO2  (CCO-CYTOSOL)
   Genes: PENSP4T00000003948 or PENSP4T00000006237

119. 3-oxoacyl-[acyl-carrier-protein] reductase (r0854)
   a 3-oxo-palmitoyl-[acp] + NADPH <-> NADP+ + a (3R)-3-hydroxypalmitoyl-[acp]  (CCO-CYTOSOL)
   Genes: PENSP4T00000003948 or PENSP4T00000006237

120. 3-hydroxypalmitoyl-[acyl-carrier-protein] dehydratase (r0855)
   a (3R)-3-hydroxypalmitoyl-[acp] <-> a trans hexadecenoyl-[acp] + H2O  (CCO-CYTOSOL)
   Genes: PENSP4T00000000177 or PENSP4T00000009671

121. enoyl-ACP reductase (r0856)
   NADP+ + a palmitoyl-[acp] <-> a trans hexadecenoyl-[acp] + NADPH  (CCO-CYTOSOL)
   Genes: PENSP4T00000000177 or PENSP4T00000009671

122. acyl-ACP-hydrolase (r1079)
   a myristoyl-[acp] + H2O -> myristate + a holo-[acyl-carrier protein]  (CCO-CYTOSOL)
   Genes: PENSP4T00000000177 or PENSP4T00000009671

123. long-chain-fatty-acid-CoA ligase (r1080)
   myristate + ATP + CoA -> AMP + myristoyl-CoA + diphosphate  (CCO-CYTOSOL)
   Genes: PENSP4T00000005248

124. no name _2.3.1.97-RXN (2.3.1.97-RXN)
   glycyl-peptide + myristoyl-CoA <-> N-tetradecanoylglycyl-peptide + CoA  (CCO-CYTOSOL)
   Genes: PENSP4T00000007509

125. carnitine O-acetyltransferase (r1082)
   myristoyl-CoA + L-carnitine <-> CoA + myristoylcarnitine  (CCO-CYTOSOL)
   Genes: PENSP4T00000001392

126. long-chain-fatty-acid-CoA ligase (r1101)
   ATP + butanoate + CoA -> diphosphate + butanoyl-CoA + AMP  (CCO-CYTOSOL)
   Genes: PENSP4T00000005248

127. carnitine O-acetyltransferase (r1032)
   butanoyl-CoA + L-carnitine <-> butyrylcarnitine + CoA  (CCO-CYTOSOL)
   Genes: PENSP4T00000001392

128. 3-oxoacyl-[acyl-carrier-protein] synthase (r0829)
   a malonyl-[acp] + a butyryl-[acp] -> a 3-oxo-hexanoyl-[acp] + CO2 + a holo-[acyl-carrier protein]  (CCO-CYTOSOL)
   Genes: PENSP4T00000003948 or PENSP4T00000006237

129. 3-oxoacyl-[acyl-carrier-protein] reductase (r0830)
   NADP+ + a (3R)-3-hydroxyhexanoyl-[acp] <-> a 3-oxo-hexanoyl-[acp] + NADPH  (CCO-CYTOSOL)
   Genes: PENSP4T00000003948 or PENSP4T00000006237

130. enoyl-ACP reductase (r0857)
   NADPH + a crotonyl-[acp] <-> NADP+ + a butyryl-[acp]  (CCO-CYTOSOL)
   Genes: PENSP4T00000000177 or PENSP4T00000009671

131. long-chain-fatty-acid-CoA ligase (r1008)
   ATP + (9Z,12E)-octadecadienoate + CoA -> diphosphate + 9-cis, 11-trans-octadecadienoyl-CoA + AMP  (CCO-CYTOSOL)
   Genes: PENSP4T00000005248

132. acyl-ACP-hydrolase (r1058)
   H2O + a hexanoyl-[acyl-carrier-protein] -> hexanoate + a holo-[acyl-carrier protein]  (CCO-CYTOSOL)
   Genes: PENSP4T00000000177 or PENSP4T00000009671

133. long-chain-fatty-acid-CoA ligase (r1059)
   CoA + ATP + hexanoate -> diphosphate + hexanoyl-CoA + AMP  (CCO-CYTOSOL)
   Genes: PENSP4T00000005248

134. no name RXN-7852 (RXN-7852)
   3 malonyl-CoA + 3 H+ + hexanoyl-CoA <-> 3 CO2 + 3,5,7-trioxododecanoyl-CoA + 3 CoA  (CCO-CYTOSOL)
   Genes: PENSP4T00000008584

135. carnitine O-acetyltransferase (r1061)
   L-carnitine + hexanoyl-CoA <-> CoA + hexanoylcarnitine  (CCO-CYTOSOL)
   Genes: PENSP4T00000001392

136. enoyl-ACP reductase (r0832)
   NADP+ + a hexanoyl-[acyl-carrier-protein] <-> NADPH + a trans hex-2-enoyl-[acp]  (CCO-CYTOSOL)
   Genes: PENSP4T00000000177 or PENSP4T00000009671

137. 3-hydroxypalmitoyl-[acyl-carrier-protein] dehydratase (r0831)
   a (3R)-3-hydroxyhexanoyl-[acp] <-> a trans hex-2-enoyl-[acp] + H2O  (CCO-CYTOSOL)
   Genes: PENSP4T00000000177 or PENSP4T00000009671

138. no name RXN-14926 (RXN-14926)
   alpha-linolenate + oxygen -> 10(S)-HPOTE  (CCO-CYTOSOL)
   Genes: PENSP4T00000010322

139. long-chain-fatty-acid-CoA ligase (r1009)
   ATP + alpha-linolenate + CoA -> AMP + gamma-linolenoyl-CoA + diphosphate  (CCO-CYTOSOL)
   Genes: PENSP4T00000005248

140. 3-oxoacyl-[acyl-carrier-protein] reductase (r0888)
   NADPH + 3-oxopentanoyl-[acp] <-> 3-hydroxypentanoyl-[acp] + NADP+  (CCO-CYTOSOL)
   Genes: PENSP4T00000003948 or PENSP4T00000006237

141. long-chain-fatty-acid-CoA ligase (r1044)
   CoA + tridecanoate + ATP -> AMP + 6-trans-tridecenoyl-CoA + diphosphate  (CCO-CYTOSOL)
   Genes: PENSP4T00000005248

142. carnitine O-acetyltransferase (r1046)
   L-carnitine + 6-trans-tridecenoyl-CoA <-> CoA + tridecanoylcarnitine  (CCO-CYTOSOL)
   Genes: PENSP4T00000001392

143. 3-oxoacyl-[acyl-carrier-protein] synthase (r0878)
   a malonyl-[acp] + tridecanoyl-[acp] -> a holo-[acyl-carrier protein] + CO2 + 3-oxopentadecanoyl-[acp]  (CCO-CYTOSOL)
   Genes: PENSP4T00000003948 or PENSP4T00000006237

144. 3-oxoacyl-[acyl-carrier-protein] reductase (r0879)
   3-oxopentadecanoyl-[acp] + NADPH <-> 3-hydroxypentadecanoyl-[acp] + NADP+  (CCO-CYTOSOL)
   Genes: PENSP4T00000003948 or PENSP4T00000006237

145. 3-hydroxypalmitoyl-[acyl-carrier-protein] dehydratase (r0880)
   3-hydroxypentadecanoyl-[acp] <-> trans-pentadec-2-enoyl-[acp] + H2O  (CCO-CYTOSOL)
   Genes: PENSP4T00000000177 or PENSP4T00000009671

146. enoyl-ACP reductase (r0881)
   NADP+ + pentadecanoyl-[acp] <-> trans-pentadec-2-enoyl-[acp] + NADPH  (CCO-CYTOSOL)
   Genes: PENSP4T00000000177 or PENSP4T00000009671

147. long-chain-fatty-acid-CoA ligase (r1010)
   CoA + ATP + a fatty acid -> diphosphate + AMP + an acyl-CoA  (CCO-CYTOSOL)
   Genes: PENSP4T00000005248

148. no name ENZRXN3O-1496 (STEROL-O-ACYLTRANSFERASE-RXN)
   an acyl-CoA + cholesterol <-> CoA + a cholesterol ester  (CCO-CYTOSOL)
   Genes: PENSP4T00000010826

149. no name ENZRXN0-6510 (ACYL-COA-HYDROLASE-RXN)
   an acyl-CoA + H2O -> a carboxylate + H+ + CoA  (CCO-CYTOSOL)
   Genes: PENSP4T00000008769

150. no name ENZRXN-11906 (3.5.5.1-RXN)
   a nitrile + 2 H2O <-> a carboxylate + ammonium  (CCO-CYTOSOL)
   Genes: PENSP4T00000004954

151. no name ACYLPYRUVATE-HYDROLASE-RXN (ACYLPYRUVATE-HYDROLASE-RXN)
   H2O + a 3-acylpyruvate <-> pyruvate + a carboxylate + H+  (CCO-CYTOSOL)
   Genes: PENSP4T00000005526

152. no name ACYL-LYSINE-DEACYLASE-RXN (ACYL-LYSINE-DEACYLASE-RXN)
   H2O + an N6acyl-L-lysine <-> L-lysine + a carboxylate  (CCO-CYTOSOL)
   Genes: PENSP4T00000003551

153. L-lysine:tRNALys ligase (AMP-forming) (r0785)
   L-lysine + ATP + transfer RNA -> AMP + diphosphate + an L-lysyl-[tRNAlys]  (CCO-CYTOSOL)
   Genes: PENSP4T00000000865 or PENSP4T00000006388

154. no name ENZRXN-20826 (RXN-13670)
   L-alanine + isobutanal <-> pyruvate + 2-methylpropanamine  (CCO-CYTOSOL)
   Genes: PENSP4T00000002938 or PENSP4T00000008168

155. no name _4.1.1.64-RXN (4.1.1.64-RXN)
   pyruvate + H+ + a 2,2-dialkylglycine <-> L-alanine + a dialkyl ketone + CO2  (CCO-CYTOSOL)
   Genes: PENSP4T00000008270

156. L-alanine:tRNA(Ala) ligase (AMP-forming) (r0763)
   transfer RNA + L-alanine + ATP -> diphosphate + an L-alanyl-[tRNAala] + AMP  (CCO-CYTOSOL)
   Genes: PENSP4T00000006495

157. no name ENZRXN-3121 (2.6.1.46-RXN)
   L-2,4-diaminobutanoate + pyruvate <-> L-alanine + L-aspartate-semialdehyde  (CCO-CYTOSOL)

158. L-alanine:2-oxoglutarate aminotransferase (r0542)
   2-oxoglutarate + L-alanine <-> pyruvate + L-glutamate  (CCO-CYTOSOL)
   Genes: PENSP4T00000001191

159. no name GLUTAMATE-1-KINASE-RXN (GLUTAMATE-1-KINASE-RXN)
   ATP + L-glutamate <-> alpha-L-glutamyl phosphate + ADP  (CCO-CYTOSOL)
   Genes: PENSP4T00000004991

160. gamma-glutamyl phosphate reductase (r0574)
   NADPH + alpha-L-glutamyl phosphate -> NADP+ + phosphate + L-glutamate-5-semialdehyde  (CCO-CYTOSOL)
   Genes: PENSP4T00000002306

161. no name ENZRXN-1381 (ORNITHINE--OXO-ACID-AMINOTRANSFERASE-RXN)
   a 2-oxo carboxylate + L-ornithine <-> L-glutamate-5-semialdehyde + a standard alpha amino acid  (CCO-CYTOSOL)
   Genes: PENSP4T00000007434

162. no name ENZRXN-20453 (2.6.1.57-RXN)
   an aromatic amino acid + 2-oxoglutarate <-> an aromatic oxo-acid + L-glutamate  (CCO-CYTOSOL)
   Genes: PENSP4T00000004937 or PENSP4T00000010764

163. L-glutamate:NAD+ oxidoreductase (deaminating) (r0551)
   H2O + NAD+ + L-glutamate -> ammonia + NADH + 2-oxoglutarate  (CCO-CYTOSOL)
   Genes: PENSP4T00000002734

164. no name HYDROXYACID-OXOACID-TRANSHYDROGENASE-RXN (HYDROXYACID-OXOACID-TRANSHYDROGENASE-RXN)
   (S)-3-hydroxybutanoate + 2-oxoglutarate <-> acetoacetate + (R)-2-hydroxyglutarate  (CCO-CYTOSOL)
   Genes: PENSP4T00000006633

165. no name RXN-14822 (RXN-14822)
   (R)-mecoprop + 2-oxoglutarate + oxygen -> 2-methyl-4-chlorophenol + succinate + pyruvate + CO2  (CCO-CYTOSOL)
   Genes: PENSP4T00000003071

166. no name ENZRXN-22071 (RXN-14860)
   pyruvate + H+ + S-methyl-L-methionine + NADPH <-> sulfonopine + H2O + NADP+  (CCO-CYTOSOL)
   Genes: PENSP4T00000002668

167. no name D-2-HYDROXY-ACID-DEHYDROGENASE-RXN (D-2-HYDROXY-ACID-DEHYDROGENASE-RXN)
   an oxidized electron acceptor + (R)-lactate <-> pyruvate + a reduced electron acceptor  (CCO-CYTOSOL)
   Genes: PENSP4T00000006136

168. no name ENZRXN-14895 (DEOXYHYPUSINE-MONOOXYGENASE-RXN)
   an [eIF5A-precursor]-deoxyhypusine + a reduced electron acceptor + oxygen -> H2O + an [eIF5A]-hypusine + an oxidized electron acceptor  (CCO-CYTOSOL)
   Genes: PENSP4T00000009897

169. Branched-chain acyl-CoA dehydrogenase (2-MEBUCOA-FAD-RXN)
   2-methylbutanoyl-CoA + an oxidized electron acceptor <-> (E)-2-methylcrotonoyl-CoA + a reduced electron acceptor  (CCO-CYTOSOL)
   Genes: PENSP4T00000008936

170. no name ENZRXN-19285 (RXN-12473)
   an [L-cysteine desulfurase] L-cysteine persulfide + a reduced electron acceptor + a carboxy-adenylated -> a thiocarboxylated + an oxidized electron acceptor + H+ + an [L-cysteine desulfurase]-L-cysteine + AMP  (CCO-CYTOSOL)
   Genes: PENSP4T00000004281

171. no name ENZRXN-14651 (RXN-8782)
   keto-L-sorbose + an oxidized electron acceptor -> a reduced electron acceptor + L-sorbosone  (CCO-CYTOSOL)
   Genes: PENSP4T00000000404

172. no name ENZRXN-13029 (RXN-8218)
   oxygen + 4-ketotorulene + a reduced electron acceptor -> 3-hydroxy-4-ketotorulene + an oxidized electron acceptor + H2O  (CCO-CYTOSOL)
   Genes: PENSP4T00000002632 or PENSP4T00000004269 or PENSP4T00000010547

173. no name HYDROPEROXIDI-ENZRXN (RXN-8667)
   hydrogen peroxide + a reduced electron acceptor <-> an oxidized electron acceptor + 2 H2O  (CCO-CYTOSOL)
   Genes: PENSP4T00000004237

174. no name ENZRXN490-3738 (NADPH-DEHYDROGENASE-RXN)
   NADPH + H+ + an oxidized electron acceptor <-> NADP+ + a reduced electron acceptor  (CCO-CYTOSOL)
   Genes: PENSP4T00000010622

175. no name RXN-12957 (RXN-12957)
   glutaryl-CoA + an oxidized electron acceptor <-> (E)-glutaconyl-CoA + a reduced electron acceptor  (CCO-CYTOSOL)
   Genes: PENSP4T00000002516 or PENSP4T00000007550

176. no name ENZRXN-18447 (RXN-11915)
   an oxidized electron acceptor + citronellyll-CoA -> a reduced electron acceptor + cis-geranyl-CoA  (CCO-CYTOSOL)
   Genes: PENSP4T00000002283 or PENSP4T00000002516 or PENSP4T00000002659 or PENSP4T00000003124

177. L-aspartate-4-semialdehyde hydro-lyase (adding pyruvate and cyclizing) (r0691)
   L-aspartate-semialdehyde + pyruvate -> (S)-2,3-dihydrodipicolinate + 2 H2O  (CCO-CYTOSOL)
   Genes: PENSP4T00000010520

178. no name _3-OXOACID-COA-TRANSFERASE-RXN (3-OXOACID-COA-TRANSFERASE-RXN)
   a 3-oxo acid + succinyl-CoA <-> succinate + a 3-oxoacyl-CoA  (CCO-CYTOSOL)
   Genes: PENSP4T00000001733 or PENSP4T00000006071

179. no name ENZRXN-14526 (SUCCINATE--COA-LIGASE-GDP-FORMING-RXN_2)
   CoA + succinate + GTP <-> succinyl-CoA + phosphate + GDP  (CCO-CYTOSOL)
   Genes: (PENSP4T00000009678) and (PENSP4T00000000536)

180. no name _2.8.3.13-RXN (2.8.3.13-RXN)
   3-hydroxy-3-methylglutarate + succinyl-CoA <-> succinate + (S)-3-hydroxy-3-methylglutaryl-CoA  (CCO-CYTOSOL)
   Genes: PENSP4T00000001537

181. no name RXN-14300 (RXN-14300)
   2-oxoglutarate + 4-hydroxybutanoate -> succinate semialdehyde + (R)-2-hydroxyglutarate  (CCO-CYTOSOL)
   Genes: PENSP4T00000006633

182. L-glutamate:NADP+ oxidoreductase (deaminating) (r0553)
   NADPH + 2-oxoglutarate + ammonia -> L-glutamate + NADP+ + H2O  (CCO-CYTOSOL)
   Genes: PENSP4T00000001903 or PENSP4T00000007840

183. folylpolyglutamate synthetase (r0135)
   tetrahydropteroyl mono-L-glutamate + ATP + L-glutamate -> ADP + a tetrahydrofolate + phosphate  (CCO-CYTOSOL)
   Genes: PENSP4T00000001490

184. L-glutamate:tRNA(Glu) ligase (AMP-forming) (r0773)
   L-glutamate + transfer RNA + ATP -> diphosphate + AMP + an L-glutamyl-[tRNAGlu]  (CCO-CYTOSOL)
   Genes: PENSP4T00000010052

185. no name RXN-13186 (RXN-13186)
   H+ + 2 2-oxoglutarate + 2 oxygen + a [protein] N6,N6-dimethyl-L-lysine -> a [protein]-L-lysine + 2 formaldehyde + 2 succinate + 2 CO2  (CCO-CYTOSOL)
   Genes: PENSP4T00000001136

186. D-xylulose-5-phosphate:formaldehyde glycolaldehydetransferase (r0158)
   D-glyceraldehyde 3-phosphate + dihydroxyacetone <-> D-xylulose 5-phosphate + formaldehyde  (CCO-CYTOSOL)
   Genes: PENSP4T00000009196 or PENSP4T00000009904 or PENSP4T00000010064

187. no name ENZRXN0-7790 (RXN0-7078)
   H2O + NAD+ + a [protein] acetyl-L-lysine <-> a [protein]-L-lysine + 3''-O-acetyl-ADP-ribose + nicotinamide  (CCO-CYTOSOL)
   Genes: PENSP4T00000007771

188. no name RXN-14823 (RXN-14823)
   2-oxoglutarate + (R)-dichlorprop + oxygen -> succinate + 2,4-dichlorophenol + CO2 + pyruvate  (CCO-CYTOSOL)
   Genes: PENSP4T00000003071

189. L-homoserine:NAD+ oxidoreductase (r0622)
   NADH + L-aspartate-semialdehyde -> L-homoserine + NAD+  (CCO-CYTOSOL)
   Genes: PENSP4T00000001753

190. L-homoserine:NADP+ oxidoreductase (r0621)
   L-aspartate-semialdehyde + NADPH -> NADP+ + L-homoserine  (CCO-CYTOSOL)
   Genes: PENSP4T00000001753

191. no name SPHINGOSINE-N-ACYLTRANSFERASE-RXN (SPHINGOSINE-N-ACYLTRANSFERASE-RXN)
   a sphingoid base + an acyl-CoA <-> H+ + CoA + a ceramide  (CCO-CYTOSOL)
   Genes: PENSP4T00000000975 or PENSP4T00000009430

192. no name _2-ACYLGLYCEROL-O-ACYLTRANSFERASE-RXN (2-ACYLGLYCEROL-O-ACYLTRANSFERASE-RXN)
   an acyl-CoA + a 2-monoglyceride <-> CoA + a 1,2-diacyl-sn-glycerol  (CCO-CYTOSOL)
   Genes: PENSP4T00000005459

193. sterol O-acyltransferase (r1124)
   ergosterol + a 1,2-diacyl-sn-glycerol -> ergosteryl oleate + 1-acyl-sn-glycerol  (CCO-CYTOSOL)
   Genes: PENSP4T00000000575

194. sterol esterase (r1125)
   ergosteryl oleate + H2O -> a fatty acid + ergosterol  (CCO-CYTOSOL)
   Genes: PENSP4T00000005674

195. 1,2-diacyl-sn-glycerol acylhydrolase (r0248)
   H2O + a 1,2-diacyl-sn-glycerol -> 1-acyl-sn-glycerol + a fatty acid  (CCO-CYTOSOL)
   Genes: PENSP4T00000001313

196. 1-acylglycerol-3-phosphate acyltransferase (r0246)
   a 1,2-diacyl-sn-glycerol + an acyl-[acyl-carrier protein] -> a holo-[acyl-carrier protein] + a triglyceride  (CCO-CYTOSOL)
   Genes: PENSP4T00000006054 or PENSP4T00000010118

197. triacylglycerol acylhydrolase (r0247)
   a triglyceride + H2O -> a 1,2-diacyl-sn-glycerol + a fatty acid  (CCO-CYTOSOL)
   Genes: PENSP4T00000001313

198. no name _2.3.1.158-RXN (2.3.1.158-RXN)
   a phospholipid + a 1,2-diacyl-sn-glycerol <-> a lyso-phospholipid + a triacyl-sn-glycerol  (CCO-CYTOSOL)
   Genes: PENSP4T00000008984

199. 1-acylglycerol-3-phosphate O-acyltransferase (r0306)
   a lyso-phospholipid + an acyl-[acyl-carrier protein] -> a holo-[acyl-carrier protein] + a 1,2-diacyl-sn-glycerol 3-phosphate  (CCO-CYTOSOL)
   Genes: PENSP4T00000006054 or PENSP4T00000010118

200. 1,2-diacyl-sn-glycerol 3-phosphate phosphohydrolase (r0243)
   a 1,2-diacyl-sn-glycerol 3-phosphate + H2O -> phosphate + a 1,2-diacyl-sn-glycerol  (CCO-CYTOSOL)
   Genes: PENSP4T00000005925

201. CTP:phosphatidate cytidyltransferase (r0293)
   a CDP-diacylglycerol + diphosphate <-> CTP + a 1,2-diacyl-sn-glycerol 3-phosphate  (CCO-CYTOSOL)
   Genes: PENSP4T00000006585 or PENSP4T00000010102